Pathway: dopamine signaling pathway
Species: Chlorocebus sabaeus
Database: Rat Genome Database Pathway Ontology annotations
Description: Dopamine signaling plays important roles in processes such as motivation, learning and movement. It also plays several roles in the periphery as a modulator of renal, cardiovascular and endocrine systems. Dopamine signals to a family of at least 5 receptors that are classified into two subfamilies that couple to distinct G proteins to elicit diverse downstream events. Deregulation of the pathway has been implicated in several neuropsychiatric and neurological disorders.
Identifier: PW:0000394
Parent terms: is a neuron-to-neuron signaling pathway via the chemical synapse; is a catecholamine signaling pathway; is a chemical compound signaling pathway
Child terms with annotated genes: dopamine signaling pathway via D1 family of receptors (20); dopamine signaling pathway via D2 family of receptors (17)
Evidence codes: ISO sequence orthology

Genes annotated directly (23):
- DRD3 (dopamine receptor D3): ISO PMID:16490190
- PPP1CA (protein phosphatase 1 catalytic subunit alpha): ISO PMID:21927600
- CSNK1A1 (casein kinase 1 alpha 1): ISO PMID:21927600
- DRD2 (dopamine receptor D2): ISO PMID:12121979; ISO PMID:25671228
- PPP3CC (protein phosphatase 3 catalytic subunit gamma): ISO PMID:21927600
- PPP2CA (protein phosphatase 2 catalytic subunit alpha): ISO PMID:21927600
- DRD1 (dopamine receptor D1): ISO PMID:17314300; ISO PMID:25671228
- PPP3CA (protein phosphatase 3 catalytic subunit alpha): ISO PMID:21927600
- CDK5 (cyclin dependent kinase 5): ISO PMID:21927600
- PPP2R3A (protein phosphatase 2 regulatory subunit B''alpha): ISO PMID:21927600
- PPP1CC (protein phosphatase 1 catalytic subunit gamma): ISO PMID:21927600
- PRKACG (protein kinase cAMP-activated catalytic subunit gamma): ISO PMID:21927600
- PPP1R1B (protein phosphatase 1 regulatory inhibitor subunit 1B): ISO PMID:21303898
- PPP3CB (protein phosphatase 3 catalytic subunit beta): ISO PMID:21927600
- DRD5 (dopamine receptor D5): ISO PMID:25671228
- PPP2CB (protein phosphatase 2 catalytic subunit beta): ISO PMID:21927600
- PTPN5 (protein tyrosine phosphatase non-receptor type 5): ISO PMID:21303898
- SRC (SRC proto-oncogene, non-receptor tyrosine kinase): ISO PMID:16529858
- PPP1CB (protein phosphatase 1 catalytic subunit beta): ISO PMID:21927600
- PPP2R5D (protein phosphatase 2 regulatory subunit B'delta): ISO PMID:21927600
- PRKACB (protein kinase cAMP-activated catalytic subunit beta): ISO PMID:21927600
- DRD4 (dopamine receptor D4): ISO PMID:17314300
- PRKACA (protein kinase cAMP-activated catalytic subunit alpha): ISO PMID:21927600

Further genes annotated to more specific terms (19):
- GNAO1 (G protein subunit alpha o1)
- GRK6 (G protein-coupled receptor kinase 6)
- GRK2 (G protein-coupled receptor kinase 2)
- GRK3 (G protein-coupled receptor kinase 3)
- ADCY5 (adenylate cyclase 5)
- RGS7 (regulator of G protein signaling 7)
- GNAL (G protein subunit alpha L)
- RGS2 (regulator of G protein signaling 2)
- GNB1 (G protein subunit beta 1)
- ARRB2 (arrestin beta 2)
- ARRB1 (arrestin beta 1)
- GNAS (GNAS complex locus)
- RGS4 (regulator of G protein signaling 4)
- GNAI2 (G protein subunit alpha i2)
- RGS9 (regulator of G protein signaling 9)
- GRK5 (G protein-coupled receptor kinase 5)
- RGS7BP (regulator of G protein signaling 7 binding protein)
- GNG12 (G protein subunit gamma 12)
- ADCY2 (adenylate cyclase 2)
